Organism: Brevibacillus borstelensis AK1. Proteins placed by automatic annotation (unreviewed entries).

Sub-pathway: L-valine from pyruvate
Step 1 of 4: acetolactate synthase (EC 2.2.1.6). Genes: I532_09297 (M8DHH0), I532_09292 (M8DHQ1)
  2 pyruvate + H(+) = (2S)-2-acetolactate + CO2 [RHEA:25249]
Step 2 of 4: ketol-acid reductoisomerase (NADP(+)) (EC 1.1.1.86); ketol-acid reductoisomerase [NAD(P)(+)] (EC 1.1.1.383). Genes: ilvC (I532_09287, M8E0Z7)
  (2R)-2,3-dihydroxy-3-methylbutanoate + NADP(+) = (2S)-2-acetolactate + NADPH + H(+) [RHEA:22068]
  (2R,3R)-2,3-dihydroxy-3-methylpentanoate + NADP(+) = (S)-2-ethyl-2-hydroxy-3-oxobutanoate + NADPH + H(+) [RHEA:13493]
Step 3 of 4: dihydroxy-acid dehydratase (EC 4.2.1.9). Genes: ilvD (I532_14533, M8DF35)
  (2R,3R)-2,3-dihydroxy-3-methylpentanoate = (S)-3-methyl-2-oxopentanoate + H2O [RHEA:27694]
  (2R)-2,3-dihydroxy-3-methylbutanoate = 3-methyl-2-oxobutanoate + H2O [RHEA:24809]
Step 4 of 4: branched-chain-amino-acid transaminase (EC 2.6.1.42). Genes: I532_09977 (M8DI80)
  L-valine + 2-oxoglutarate = 3-methyl-2-oxobutanoate + L-glutamate [RHEA:24813]
  L-isoleucine + 2-oxoglutarate = (S)-3-methyl-2-oxopentanoate + L-glutamate [RHEA:24801]
  L-leucine + 2-oxoglutarate = 4-methyl-2-oxopentanoate + L-glutamate [RHEA:18321]

Pathway: L-valine biosynthesis (amino-acid biosynthesis) in Brevibacillus borstelensis AK1.
